Organism: Arabidopsis thaliana
Source: MapMan bin assignment (PLAZA 5.0)

Genes assigned to this bin (1):
- AT5G20180 (Ribosomal protein L36)

MapMan bin: Protein biosynthesis > organelle machinery > mitochondrial ribosome > large ribosomal subunit proteome > component mtRPL36
Identifier: 17.7.1.1.29
Parent bin: Protein biosynthesis > organelle machinery > mitochondrial ribosome > large ribosomal subunit proteome
